Pathway: Leishmaniasis - Porcisia hertigi
KEGG pathway phet05140
Organism: Porcisia hertigi (Eukaryotes > Protists > Euglenozoa > Kinetoplasts)
Genes are placed on KEGG's reference pathway by orthology. The organism may not use every step.
Class: Human Diseases > Infectious disease: parasitic

Interactions and regulation (reference wiring, genes placed by orthology)
  Key: -> activation, -| inhibition, => induced expression, =| repressed expression, --- binding, -+- dissociation, ..> indirect effect, -/- lost interaction, ... state change.
  N-Acylsphingosine -| JKF63_02162 group (JKF63_02162, JKF63_02833, JKF63_03081, JKF63_05849) (indirect effect)

Genes
  JKF63_03435 (94289515): leishmanolysin [K01404; EC 3.4.24.36]
  JKF63_03931 (94290004): leishmanolysin [K01404; EC 3.4.24.36]
  JKF63_05386 (94291425): elongation factor 1-alpha [K03231]
  JKF63_05387 (94291426): elongation factor 1-alpha [K03231]
  JKF63_05388 (94291427): elongation factor 1-alpha [K03231]
  JKF63_05389 (94291428): elongation factor 1-alpha [K03231]
  JKF63_05390 (94291429): elongation factor 1-alpha [K03231]
  JKF63_05391 (94291430): elongation factor 1-alpha [K03231]
  JKF63_05392 (94291431): elongation factor 1-alpha [K03231]
  JKF63_05393 (94291432): elongation factor 1-alpha [K03231]
  JKF63_05394 (94291433): elongation factor 1-alpha [K03231]
  JKF63_05395 (94291434): elongation factor 1-alpha [K03231]
  JKF63_05396 (94291435): elongation factor 1-alpha [K03231]
  JKF63_05397 (94291436): elongation factor 1-alpha [K03231]
  JKF63_05398 (94291437): elongation factor 1-alpha [K03231]
  JKF63_05401 (94291438): elongation factor 1-alpha [K03231]
  JKF63_02162 (94288281): mitogen-activated protein kinase 1/3 [K04371; EC 2.7.11.24]
  JKF63_02833 (94288934): mitogen-activated protein kinase 1/3 [K04371; EC 2.7.11.24]
  JKF63_03081 (94289179): mitogen-activated protein kinase 1/3 [K04371; EC 2.7.11.24]
  JKF63_05849 (94291880): mitogen-activated protein kinase 1/3 [K04371; EC 2.7.11.24]
